Vesicle trafficking > endocytic trafficking
Brassica napus, MapMan bin assignment (PLAZA 5.0)

Identifier: 22.4
Parent bin: Vesicle trafficking
Child terms with annotated genes: Vesicle trafficking > endocytic trafficking > ESCRT-mediated sorting (145); Vesicle trafficking > endocytic trafficking > Retromer-mediated protein recycling (35); Vesicle trafficking > endocytic trafficking > ubiquitylated cargo adaptation (50); Vesicle trafficking > endocytic trafficking > endocytic recycling (6); Vesicle trafficking > endocytic trafficking > clathrin-independent machinery (10)

Vesicle trafficking > endocytic trafficking > ESCRT-mediated sorting (145):
A01p02970, A01p03840, A01p06020, A01p08590, A01p08850, A01p11020, A01p12070, A01p12860, A01p15750, A01p18000, A01p18200, A01p27740, A01p38770, A02p02230, A02p18410, A02p23890, A02p30060, A03p01880, A03p05780, A03p10970, A03p26500, A03p36660, A03p37620, A03p44550, A03p44770,
A03p57030, A03p58750, A04p06260, A05p09200, A05p19070, A05p33930, A06p01890, A06p02180, A06p05290, A06p16250, A06p30500, A06p47090, A07p00880, A07p01030, A07p12590, A07p18300, A07p21390, A07p29990, A07p39050, A07p45500, A08p08320, A08p14760, A08p15110, A08p16690, A08p21750,
A08p23890, A08p29490, A08p32350, A09p12600, A09p21170, A09p25820, A09p63040, A09p63080, A10p02470, A10p18080, A10p27950, A10p31210, A10p31330, BNapus_Darmor_BZH_scaffold_38p00230, C01p03320, C01p04150, C01p06620, C01p10060, C01p10370, C01p13040, C01p14360, C01p15480, C01p19700, C01p22820, C01p23160,
C01p23200, C01p30360, C01p48990, C02p06470, C02p11410, C02p30490, C02p37690, C02p56520, C02p58390, C03p02250, C03p06730, C03p12630, C03p31780, C03p44300, C03p45610, C03p55620, C03p62560, C03p77540, C03p80840, C03p82890, C03p83260, C03p85610, C04p11370, C04p24010, C04p29200,
C04p29210, C04p29230, C04p39770, C05p02280, C05p06370, C05p09960, C05p18600, C05p20490, C05p24790, C05p51680, C05p55430, C06p07010, C06p07170, C06p07520, C06p07720, C06p11770, C06p13890, C06p13900, C06p34400, C06p47260, C07p01890, C07p02190, C07p18680, C07p23340, C07p24750,
C07p27450, C07p55040, C07p56700, C08p03040, C08p09960, C08p16080, C08p19950, C08p46500, C08p52780, C09p14960, C09p27000, C09p32700, C09p53640, C09p59450, C09p61920, C09p68060, C09p68090, C09p68120, C09p71830, C09p71970

Vesicle trafficking > endocytic trafficking > Retromer-mediated protein recycling (35):
A01p19130, A01p26950, A02p11000, A02p20300, A03p03100, A03p16960, A06p04410, A06p19840, A06p27290, A07p03160, A07p41420, A09p04890, A09p44360, A10p10970, A10p15840, A10p28900, A10p30280, C01p24040, C02p02600, C02p18210, C02p33600, C03p03490, C03p19980, C03p66970, C03p72020,
C06p03070, C06p49820, C07p05380, C07p39960, C08p26590, C09p05280, C09p43410, C09p50310, C09p69250, C09p70690

Vesicle trafficking > endocytic trafficking > ubiquitylated cargo adaptation (50):
- A01p05560
- A01p21460
- A02p42910
- A03p00100
- A03p08060
- A03p49610
- A03p61570
- A05p07660
- A06p04190
- A06p07420
- A06p11140
- A06p17430
- A06p30260
- A06p43380
- A07p15150
- A07p28160
- A07p42590
- A08p04430
- A08p17920
- A08p36090
- A09p23450
- A09p61550
- A09p67070
- A10p04830
- A10p22350
- BNapus_Darmor_BZH_scaffold_167p00160
- C01p06140
- C01p26800
- C02p62850
- C03p00250
- C03p09320
- C03p62800
- C03p87040
- C04p09170
- C05p04530
- C05p08920
- C05p13260
- C05p20270
- C06p03390
- C06p31570
- C06p51200
- C07p22220
- C07p47670
- C07p59330
- C08p02420
- C08p04720
- C08p20780
- C08p45140
- C08p51340
- C09p60200

Vesicle trafficking > endocytic trafficking > endocytic recycling (6):
- C09p33710
- C05p44030
- C01p43830
- A05p28630
- A01p34390
- A09p26590

Vesicle trafficking > endocytic trafficking > clathrin-independent machinery (10):
- C06p51600
- C02p63660
- A07p42960
- A02p43550
- A02p39830
- A06p31660
- C02p59700
- A02p39850
- C02p63640
- C03p61300
